Receptor: K4CRE6
Organism: Solanum lycopersicum

Ligands in cell-cell communication lists:
- GPA1 (Guanine nucleotide-binding protein alpha-1 subunit): listed by PlantPhoneDB; from orthologs
- HSC80 (Heat shock cognate protein 80): listed by PlantPhoneDB; from orthologs
- K4ASZ8: listed by PlantPhoneDB; from orthologs
- K4AVQ8: listed by PlantPhoneDB; from orthologs
- K4BA04: listed by PlantPhoneDB; from orthologs
- K4BEL1: listed by PlantPhoneDB; from orthologs
- K4BN76: listed by PlantPhoneDB; from orthologs
- K4BNY3: listed by PlantPhoneDB; from orthologs
- K4BUW7: listed by PlantPhoneDB; from orthologs
- K4BVN6: listed by PlantPhoneDB; from orthologs
- K4BW50: listed by PlantPhoneDB; from orthologs
- K4C3T2: listed by PlantPhoneDB; from orthologs
- K4C3T4: listed by PlantPhoneDB; from orthologs
- K4CHI8: listed by PlantPhoneDB; from orthologs
- K4CKR2: listed by PlantPhoneDB; from orthologs
- K4CXH9: listed by PlantPhoneDB; from orthologs
- K4CXW2: listed by PlantPhoneDB; from orthologs
- K4DF65: listed by PlantPhoneDB; from orthologs
- K4DHR7: listed by PlantPhoneDB; from orthologs
- K4DHS4: listed by PlantPhoneDB; from orthologs
- LOC101265661: listed by PlantPhoneDB; from orthologs
- Q6UJX4: listed by PlantPhoneDB; from orthologs
- UBI3 (Ubiquitin-ribosomal protein eS31 fusion protein): listed by PlantPhoneDB; from orthologs